Organism: Saccharum spontaneum

Inferred computationally, by protein orthology, from the curated rice pathway; names of forms and residue numbers follow that pathway's proteins.

Steps:

(1) Expression of ARF3
Outputs: Sspon.03G0006280-3C
Takes place in: nucleoplasm

Members (1): Sspon.03G0006280-3C

These steps make up the pathway: Lateral root emergence
Plant Reactome R-SSP-9675304; GO: lateral root development (GO:0048527)

Parent pathway: Lateral root development